Galactose metabolism - Aphelocoma coerulescens (scrub jay)
KEGG pathway acoe00052
Organism: Aphelocoma coerulescens (scrub jay) (Eukaryotes > Animals > Birds > Passeriformes)
Genes are placed on KEGG's reference pathway by orthology. The organism may not use every step.
Only part of this genome's gene assignments is listed here.
Class: Metabolism > Carbohydrate metabolism

Galactose degradation, Leloir pathway, galactose => alpha-D-glucose-1P (module M00632, complete in this genome)
1) D-Galactose <=> alpha-D-Galactose (R10619, EC 5.1.3.3). Catalysed by aldose 1-epimerase: GALM (138107661).
2) alpha-D-Galactose => alpha-D-Galactose 1-phosphate. ATP + alpha-D-Galactose <=> ADP + alpha-D-Galactose 1-phosphate (R01092, EC 2.7.1.6). Catalysed by galactokinase: GALK1 (138120380).
3) alpha-D-Galactose 1-phosphate + UDP-glucose <=> UDP-alpha-D-galactose + D-Glucose 1-phosphate. UDP-glucose + alpha-D-Galactose 1-phosphate <=> D-Glucose 1-phosphate + UDP-alpha-D-galactose (R00955, EC 2.7.7.12). Catalysed by UDPglucose--hexose-1-phosphate uridylyltransferase: GALT (138103230).
4) UDP-alpha-D-galactose <=> UDP-glucose. UDP-glucose <=> UDP-alpha-D-galactose (R00291, EC 5.1.3.2). Catalysed by UDP-glucose 4-epimerase: GALE (138121867).

Further reactions
- D-Tagatose 6-phosphate <=> D-Tagatose 1,6-bisphosphate. D-Tagatose 6-phosphate + ATP <=> D-Tagatose 1,6-bisphosphate + ADP (R03236, EC 2.7.1.11). Catalysed by 6-phosphofructokinase 1: PFKM (138100068), PFKP (138106231), PFKL (138114669).
- D-Tagatose 6-phosphate <=> D-Tagatose 1,6-bisphosphate. CTP + D-Tagatose 6-phosphate <=> CDP + D-Tagatose 1,6-bisphosphate (R03237, EC 2.7.1.11). Catalysed by 6-phosphofructokinase 1: PFKM, PFKP, PFKL.
- D-Tagatose 6-phosphate <=> D-Tagatose 1,6-bisphosphate. UTP + D-Tagatose 6-phosphate <=> UDP + D-Tagatose 1,6-bisphosphate (R03238, EC 2.7.1.11). Catalysed by 6-phosphofructokinase 1: PFKM, PFKP, PFKL.
- D-Tagatose 6-phosphate <=> D-Tagatose 1,6-bisphosphate. ITP + D-Tagatose 6-phosphate <=> IDP + D-Tagatose 1,6-bisphosphate (R03239, EC 2.7.1.11). Catalysed by 6-phosphofructokinase 1: PFKM, PFKP, PFKL.
- UDP-alpha-D-galactose => Lactose. UDP-alpha-D-galactose + D-Glucose <=> UDP + Lactose (R00503, EC 2.4.1.22). Catalysed by beta-1,4-galactosyltransferase 1: B4GALT1 (138103327); beta-1,4-galactosyltransferase 2: B4GALT2 (138114084).
- Lactose => alpha-D-Glucose + D-Galactose. Lactose + H2O <=> alpha-D-Glucose + D-Galactose (R01678, EC 3.2.1.108, 3.2.1.23). Catalysed by lactase-phlorizin hydrolase: LCT (138113206); beta-galactosidase: GLB1 (138106608).
- alpha-D-Glucose <=> alpha-D-Glucose 6-phosphate. ATP + alpha-D-Glucose <=> ADP + alpha-D-Glucose 6-phosphate (R01786, EC 2.7.1.1, 2.7.1.2). Catalysed by hexokinase: 138112232, HK3 (138117942); glucokinase: GCK (138121703).
- alpha-D-Glucose 6-phosphate <=> alpha-D-Glucose. alpha-D-Glucose 6-phosphate + H2O <=> alpha-D-Glucose + Orthophosphate (R01788, EC 3.1.3.9). Catalysed by glucose-6-phosphatase: G6PC3 (138099239), G6PC1 (138099504), G6PC2 (138113006).
- alpha-D-Galactosyl-(1->3)-1D-myo-inositol <=> D-Galactose + myo-Inositol. alpha-D-Galactosyl-(1->3)-1D-myo-inositol + H2O <=> myo-Inositol + D-Galactose (R01194, EC 3.2.1.22). Catalysed by alpha-galactosidase: GLA (138110547).
- Raffinose => Sucrose. Raffinose + H2O <=> D-Galactose + Sucrose (R01103, EC 3.2.1.22). Catalysed by alpha-galactosidase: GLA.
- Sucrose => D-Glucose + D-Fructose. Sucrose + H2O <=> D-Fructose + D-Glucose (R00801, EC 3.2.1.20). Catalysed by alpha-glucosidase: 138104458; maltase-glucoamylase: SI (138114429); lysosomal alpha-glucosidase: 138118887, GAA (138119933); neutral alpha-glucosidase C: GANC (138111511).
- Melibiose => D-Galactose + D-Glucose. Melibiose + H2O <=> D-Galactose + D-Glucose (R01101, EC 3.2.1.22). Catalysed by alpha-galactosidase: GLA.
- Stachyose => D-Galactose + Raffinose. Stachyose + H2O <=> Raffinose + D-Galactose (R03634, EC 3.2.1.22). Catalysed by alpha-galactosidase: GLA.
- D-Gal alpha 1->6D-Gal alpha 1->6D-Glucose => Melibiose + D-Galactose. D-Gal alpha 1->6D-Gal alpha 1->6D-Glucose + H2O <=> D-Galactose + Melibiose (R05549, EC 3.2.1.22). Catalysed by alpha-galactosidase: GLA.
- D-Glucose 1-phosphate <=> UDP-glucose. UTP + D-Glucose 1-phosphate <=> Diphosphate + UDP-glucose (R00289, EC 2.7.7.9). Catalysed by UTP--glucose-1-phosphate uridylyltransferase: UGP2 (138107639).
- D-Glucose 1-phosphate <=> alpha-D-Glucose 6-phosphate (R00959, EC 5.4.2.2). Catalysed by phosphoglucomutase: PGM1 (138114317); phosphoglucomutase / phosphopentomutase: PGM2 (138109908).
- 3-beta-D-Galactosyl-sn-glycerol <=> Glycerol + D-Galactose. 3-beta-D-Galactosyl-sn-glycerol + H2O <=> D-Galactose + Glycerol (R01104, EC 3.2.1.22). Catalysed by alpha-galactosidase: GLA.
- Epimelibiose <=> D-Mannose + D-Galactose. Epimelibiose + H2O <=> D-Mannose + D-Galactose (R01329, EC 3.2.1.22). Catalysed by alpha-galactosidase: GLA.
- Melibiitol <=> D-Sorbitol + D-Galactose. Melibiitol + H2O <=> D-Sorbitol + D-Galactose (R02926, EC 3.2.1.22). Catalysed by alpha-galactosidase: GLA.

Modules complete in this genome
- Galactose degradation, Leloir pathway, galactose => alpha-D-glucose-1P (M00632)
- UDP-Gal biosynthesis, Gal => UDP-Gal (M00554)
